# Histidine metabolism - Drosophila yakuba
KEGG pathway dya00340
Organism: Drosophila yakuba (Eukaryotes > Animals > Insects > Diptera)
Genes are placed on KEGG's reference pathway by orthology. The organism may not use every step.
Class: Metabolism > Amino acid metabolism

## Reactions
* Imidazole-4-acetaldehyde => Imidazole-4-acetate. Imidazole-4-acetaldehyde + NAD+ + H2O <=> Imidazole-4-acetate + NADH + H+ (R04065, EC 1.2.1.3). Catalysed by aldehyde dehydrogenase (NAD+): Dyak_GE10603, Dyak_GE18837; aldehyde dehydrogenase family 7 member A1: Dyak_GE22513, Dyak_GE22917.
* Carnosine => L-Histidine. Carnosine + H2O <=> beta-Alanine + L-Histidine (R01166, EC 3.4.13.18). Catalysed by cytosolic nonspecific dipeptidase: Dyak_GE20538.
* L-Histidine => Histamine. L-Histidine <=> Histamine + CO2 (R01167, EC 4.1.1.22). Catalysed by histidine decarboxylase: Dyak_GE19346.
* N-Methylhistamine => Methylimidazole acetaldehyde. N-Methylhistamine + H2O + Oxygen <=> Methylimidazole acetaldehyde + Ammonia + Hydrogen peroxide (R04674, EC 1.4.3.4). Catalysed by monoamine oxidase: Dyak_GE23466.
* Methylimidazole acetaldehyde => Methylimidazoleacetic acid. Methylimidazole acetaldehyde + NAD+ + H2O <=> Methylimidazoleacetic acid + NADH + H+ (R04996, EC 1.2.1.5). Catalysed by aldehyde dehydrogenase (NAD(P)+): Dyak_GE23970.
* Carnosine => beta-Alanyl-N(pi)-methyl-L-histidine. S-Adenosyl-L-methionine + Carnosine <=> S-Adenosyl-L-homocysteine + beta-Alanyl-N(pi)-methyl-L-histidine (R02144, EC 2.1.1.22). Catalysed by carnosine N-methyltransferase: Dyak_GE16224.

## Compounds on the reference map, across all species
L-Glutamate; 2-Oxoglutarate; L-Aspartate; 5-Phospho-alpha-D-ribose 1-diphosphate; L-Histidine; Carnosine; Histamine; N-Formimino-L-glutamate; Urocanate; L-Histidinol; N-Formyl-L-aspartate; N-Formyl-L-glutamate; L-Histidinol phosphate; N(pi)-Methyl-L-histidine; beta-Alanyl-N(pi)-methyl-L-histidine; 3-(Imidazol-4-yl)-2-oxopropyl phosphate; L-Histidinal; 1-(5-Phospho-D-ribosyl)-ATP; Phosphoribosyl-AMP; Imidazole-4-acetate; Imidazol-5-yl-pyruvate; N-Formimino-L-aspartate; 4-Imidazolone-5-propanoate; 1-(5-Phosphoribosyl)imidazole-4-acetate; D-erythro-1-(Imidazol-4-yl)glycerol 3-phosphate; 1-(5'-Phosphoribosyl)-5-amino-4-imidazolecarboxamide; 5-(5-Phospho-D-ribosylaminoformimino)-1-(5-phosphoribosyl)-imidazole-4-carboxamide; N-(5'-Phospho-D-1'-ribulosylformimino)-5-amino-1-(5''-phospho-D-ribosyl)-4-imidazolecarboxamide; N-Methylhistamine; Imidazole-4-acetaldehyde; (1-Ribosylimidazole)-4-acetate; 4-Imidazolone-5-acetate; 4-(beta-Acetylaminoethyl)imidazole; Hydantoin-5-propionate; Imidazole lactate; Ergothioneine; Thiourocanic acid; 4-Oxoglutaramate; Hercynine; Methylimidazole acetaldehyde; Methylimidazoleacetic acid; N-Carbamyl-L-glutamate; Isoglutamine; Formylisoglutamine; Dihydrourocanate; S-(Hercyn-2-yl)-L-cysteine S-oxide; gamma-L-Glutamyl-S-(hercyn-2-yl)-L-cysteine S-oxide

## Related pathways
* Pentose phosphate pathway; Purine metabolism; Alanine, aspartate and glutamate metabolism
